Lipoprotein biosynthesis (signal peptide cleavage) in Niastella yeongjuensis

Class: Protein modification. Proteins placed by automatic annotation (unreviewed entries).

Other members. Genes: lspA (A4H97_06360, A0A1V9EN90)
